Organism: Neonectria ditissima. Proteins placed by automatic annotation (unreviewed entries).

Sub-pathway: (R)-lactate from methylglyoxal
Step 2 of 2: hydroxyacylglutathione hydrolase (EC 3.1.2.6). Genes: AK830_g9578 (A0A0P7B8V2)
  an S-(2-hydroxyacyl)glutathione + H2O = a 2-hydroxy carboxylate + glutathione + H(+) [RHEA:21864]

Not placed at a step:
Other members. Genes: AK830_g9941 (A0A0P7ATV4)

Pathway: methylglyoxal degradation (secondary metabolite metabolism) in Neonectria ditissima.
